Organism: Caldicellulosiruptor kronotskyensis 2002. Proteins placed by automatic annotation (unreviewed entries).

Sub-pathway: L-leucine from 3-methyl-2-oxobutanoate
Step 1 of 4: 2-isopropylmalate synthase (EC 2.3.3.13). Genes: leuA (Calkro_2142, E4SGV8)
  3-methyl-2-oxobutanoate + acetyl-CoA + H2O = (2S)-2-isopropylmalate + CoA + H(+) [RHEA:21524]
Step 2 of 4: 3-isopropylmalate dehydratase (EC 4.2.1.33). Genes: leuC (Calkro_0531, E4SEE3), leuD (Calkro_0532, E4SEE4)
  (2R,3S)-3-isopropylmalate = (2S)-2-isopropylmalate [RHEA:32287]
Step 3 of 4: 3-isopropylmalate dehydrogenase (EC 1.1.1.85). Genes: leuB (Calkro_0533, E4SEE5)
  (2R,3S)-3-isopropylmalate + NAD(+) = 4-methyl-2-oxopentanoate + CO2 + NADH [RHEA:32271]
Step 4 of 4: branched-chain-amino-acid transaminase (EC 2.6.1.42). Genes: ilvE (Calkro_1962, E4SGD1)
  L-leucine + 2-oxoglutarate = 4-methyl-2-oxopentanoate + L-glutamate [RHEA:18321]
  L-valine + 2-oxoglutarate = 3-methyl-2-oxobutanoate + L-glutamate [RHEA:24813]
  L-isoleucine + 2-oxoglutarate = (S)-3-methyl-2-oxopentanoate + L-glutamate [RHEA:24801]

Pathway: L-leucine biosynthesis (amino-acid biosynthesis) in Caldicellulosiruptor kronotskyensis 2002.
